NAD biosynthesis in Brevundimonas subvibrioides ATCC 15264

Genome GCF_000144605.1 (Alphaproteobacteria); 5 of 9 orthologous groups present.

- NadA, Quinolinate synthase (COG0379; EC 2.5.1.72): BRESU_RS04800 (WP_013268380.1, 358 aa)
- NadC, Nicotinate-nucleotide pyrophosphorylase (COG0157; EC 2.4.2.19): BRESU_RS04815 (WP_013268383.1, 289 aa)
- NadD, Nicotinate mononucleotide adenylyltransferase (COG1057; EC 2.7.7.18): BRESU_RS00720 (WP_013267562.1, 217 aa)
- NadE, NAD+ synthase (COG0171; EC 6.3.1.5): BRESU_RS01635 (WP_013267745.1, 681 aa)
- PncC, Nicotinamide mononucleotide deamidase (COG1546; EC 3.5.1.42): BRESU_RS08810 (WP_013269191.1, 164 aa)
Not found in this genome: NadB (COG0029), PncB (COG1488), NadR (COG1056), NadR3 (COG3172)
